Gut microbiome atlas model msp_0114: Drug metabolism - cytochrome P450
Organism: Bacteroides coprophilus (metagenomic species pangenome msp_0114)
3 reactions.
The model file names no subsystems; reactions are grouped by the subsystem or pathway that their identifiers have in BiGG, VMH, KEGG or MetaCyc, so a group may be only a fragment of its pathway.

reaction | equation | compartment | EC | gene rule | PMID
rxn11809: alcophosphamide:NAD+ oxidoreductase | NADH + H+ + Aldophosphamide ⇌ NAD + Alcophosphamide | cytosol | 1.1.1.1 | - | -
rxn11834: 2-phenyl-1,3-propanediol monocarbamate:NAD+ oxidoreductase | NADH + H+ + 3-Carbamoyl-2-phenylpropionaldehyde → NAD + 2-Phenyl-1,3-propanediol monocarbamate | cytosol | 1.1.1.1 | - | -
rxn11838: 4-hydroxy-5-phenyltetrahydro-1,3-oxazin-2-one:NAD+ oxidoreductase | NADH + H+ + 5-Phenyl-1,3-oxazinane-2,4-dione → NAD + 4-Hydroxy-5-phenyltetrahydro-1,3-oxazin-2-one | cytosol | 1.1.1.1 | - | -